Exopolysaccharide biosynthesis - Limihaloglobus sulfuriphilus
KEGG pathway pbas00543
Organism: Limihaloglobus sulfuriphilus (Prokaryotes > Bacteria > Planctomycetota > Limihaloglobus)
Derived from the reference map by orthology, which does not show that the pathway is active here.
Class: Metabolism > Glycan biosynthesis and metabolism

Extracellular polysaccharides or exopolysaccharides (EPS) are diverse macromolecules synthesized by microorganisms and secreted into the surrounding environment. Major parts of biofilms for bacterial communities are formed by exopolysaccharides, such as colonic acid, alginate, Psl polysaccharide, poly-N-acetyl-glucosamine and vibrio polysaccharide. Other examples of EPSs include amylovoran and stewartan in plant-pathogenic bacteria, as well as industrially used xanthan.

Genes
  tagO_1 (SMSP2_00449): putative undecaprenyl-phosphate N-acetylglucosaminyl 1-phosphate transferase [K02851; EC 2.7.8.33, 2.7.8.35]
  tagO_2 (SMSP2_02446): putative undecaprenyl-phosphate N-acetylglucosaminyl 1-phosphate transferase [K02851; EC 2.7.8.33, 2.7.8.35]
  cysE (SMSP2_02729): Serine acetyltransferase [K00640; EC 2.3.1.30]
